Organism: Candidatus Sulfurimonas marisnigri. Proteins placed by automatic annotation (unreviewed entries).

Sub-pathway: (S)-malate from fumarate
Step 1 of 1: fumarate hydratase (EC 4.2.1.2). Genes: fumC (HUE87_06730, A0A7S7LYF3)
  (S)-malate = fumarate + H2O [RHEA:12460]

Sub-pathway: oxaloacetate from (S)-malate (quinone route)
Step 1 of 1: malate dehydrogenase (quinone) (EC 1.1.5.4). Genes: HUE87_09585 (A0A7S7LZ76)
  (S)-malate + a quinone = a quinol + oxaloacetate [RHEA:46012]

Sub-pathway: isocitrate from oxaloacetate
Step 1 of 2: citrate synthase (unknown stereospecificity) (EC 2.3.3.16); citrate (Si)-synthase (EC 2.3.3.1). Genes: HUE87_12545 (A0A7S7M055)
  oxaloacetate + acetyl-CoA + H2O = citrate + CoA + H(+) [RHEA:16845]
Step 2 of 2: aconitate hydratase (EC 4.2.1.3); 2-methylisocitrate dehydratase (EC 4.2.1.99). Genes: acnB (HUE87_06770, A0A7S7RPK0)
  citrate = D-threo-isocitrate [RHEA:10336]
  (2S,3R)-3-hydroxybutane-1,2,3-tricarboxylate = 2-methyl-cis-aconitate + H2O [RHEA:17941]

Sub-pathway: succinate from succinyl-CoA (ligase route)
Step 1 of 1: succinate--CoA ligase (ADP-forming) (EC 6.2.1.5); succinate--CoA ligase (GDP-forming) (EC 6.2.1.4). Genes: sucD (HUE87_06720, A0A7S7LZ96), sucC (HUE87_06725, A0A7S7LZV3)
  succinate + ATP + CoA = succinyl-CoA + ADP + phosphate [RHEA:17661]
  GTP + succinate + CoA = succinyl-CoA + GDP + phosphate [RHEA:22120]

Not placed at a step:
Other members. Genes: HUE87_02920 (A0A7S7M1D1)

Pathway: tricarboxylic acid cycle (carbohydrate metabolism) in Candidatus Sulfurimonas marisnigri.
